# BGIOSGA013837 targets (part 4 of 5)

Organism: Oryza sativa Indica Group
Source: PlantRegMap
Method: promoter scan with the factor's binding motif, no further support

Genes with the motif in their promoter, continued:
BGIOSGA023924 BGIOSGA023937 BGIOSGA023942 BGIOSGA023959 BGIOSGA023960 BGIOSGA023964 BGIOSGA023965 BGIOSGA023967 BGIOSGA023968 BGIOSGA023969 BGIOSGA023972 BGIOSGA023980 BGIOSGA024008 BGIOSGA024026 BGIOSGA024031 BGIOSGA024048 BGIOSGA024050 BGIOSGA024058 BGIOSGA024062 BGIOSGA024077 BGIOSGA024079 BGIOSGA024080 BGIOSGA024083 BGIOSGA024090 BGIOSGA024100
BGIOSGA024101 BGIOSGA024106 BGIOSGA024111 BGIOSGA024112 BGIOSGA024115 BGIOSGA024116 BGIOSGA024118 BGIOSGA024121 BGIOSGA024126 BGIOSGA024129 BGIOSGA024135 BGIOSGA024137 BGIOSGA024140 BGIOSGA024143 BGIOSGA024148 BGIOSGA024149 BGIOSGA024150 BGIOSGA024156 BGIOSGA024157 BGIOSGA024160 BGIOSGA024161 BGIOSGA024165 BGIOSGA024166 BGIOSGA024170 BGIOSGA024172
BGIOSGA024173 BGIOSGA024177 BGIOSGA024179 BGIOSGA024180 BGIOSGA024182 BGIOSGA024188 BGIOSGA024194 BGIOSGA024201 BGIOSGA024211 BGIOSGA024214 BGIOSGA024216 BGIOSGA024221 BGIOSGA024226 BGIOSGA024235 BGIOSGA024237 BGIOSGA024242 BGIOSGA024244 BGIOSGA024246 BGIOSGA024249 BGIOSGA024253 BGIOSGA024259 BGIOSGA024269 BGIOSGA024274 BGIOSGA024275 BGIOSGA024277
BGIOSGA024281 BGIOSGA024283 BGIOSGA024286 BGIOSGA024292 BGIOSGA024299 BGIOSGA024300 BGIOSGA024301 BGIOSGA024302 BGIOSGA024304 BGIOSGA024311 BGIOSGA024313 BGIOSGA024316 BGIOSGA024318 BGIOSGA024320 BGIOSGA024321 BGIOSGA024325 BGIOSGA024329 BGIOSGA024339 BGIOSGA024341 BGIOSGA024342 BGIOSGA024344 BGIOSGA024348 BGIOSGA024352 BGIOSGA024354 BGIOSGA024355
BGIOSGA024362 BGIOSGA024363 BGIOSGA024364 BGIOSGA024370 BGIOSGA024375 BGIOSGA024376 BGIOSGA024378 BGIOSGA024382 BGIOSGA024385 BGIOSGA024392 BGIOSGA024397 BGIOSGA024398 BGIOSGA024403 BGIOSGA024410 BGIOSGA024419 BGIOSGA024421 BGIOSGA024427 BGIOSGA024437 BGIOSGA024438 BGIOSGA024439 BGIOSGA024447 BGIOSGA024451 BGIOSGA024453 BGIOSGA024454 BGIOSGA024462
BGIOSGA024465 BGIOSGA024472 BGIOSGA024474 BGIOSGA024475 BGIOSGA024476 BGIOSGA024510 BGIOSGA024512 BGIOSGA024519 BGIOSGA024520 BGIOSGA024521 BGIOSGA024525 BGIOSGA024526 BGIOSGA024529 BGIOSGA024531 BGIOSGA024532 BGIOSGA024538 BGIOSGA024540 BGIOSGA024551 BGIOSGA024556 BGIOSGA024559 BGIOSGA024572 BGIOSGA024573 BGIOSGA024576 BGIOSGA024577 BGIOSGA024586
BGIOSGA024593 BGIOSGA024595 BGIOSGA024603 BGIOSGA024612 BGIOSGA024613 BGIOSGA024617 BGIOSGA024620 BGIOSGA024626 BGIOSGA024630 BGIOSGA024633 BGIOSGA024639 BGIOSGA024640 BGIOSGA024646 BGIOSGA024649 BGIOSGA024650 BGIOSGA024651 BGIOSGA024652 BGIOSGA024668 BGIOSGA024669 BGIOSGA024670 BGIOSGA024672 BGIOSGA024682 BGIOSGA024686 BGIOSGA024687 BGIOSGA024693
BGIOSGA024698 BGIOSGA024704 BGIOSGA024705 BGIOSGA024709 BGIOSGA024713 BGIOSGA024717 BGIOSGA024719 BGIOSGA024730 BGIOSGA024731 BGIOSGA024732 BGIOSGA024733 BGIOSGA024737 BGIOSGA024740 BGIOSGA024742 BGIOSGA024744 BGIOSGA024748 BGIOSGA024764 BGIOSGA024772 BGIOSGA024783 BGIOSGA024784 BGIOSGA024789 BGIOSGA024795 BGIOSGA024798 BGIOSGA024809 BGIOSGA024810
BGIOSGA024812 BGIOSGA024815 BGIOSGA024822 BGIOSGA024823 BGIOSGA024827 BGIOSGA024832 BGIOSGA024833 BGIOSGA024834 BGIOSGA024836 BGIOSGA024838 BGIOSGA024840 BGIOSGA024842 BGIOSGA024845 BGIOSGA024848 BGIOSGA024851 BGIOSGA024855 BGIOSGA024860 BGIOSGA024861 BGIOSGA024863 BGIOSGA024865 BGIOSGA024866 BGIOSGA024867 BGIOSGA024870 BGIOSGA024872 BGIOSGA024881
BGIOSGA024884 BGIOSGA024894 BGIOSGA024900 BGIOSGA024901 BGIOSGA024902 BGIOSGA024904 BGIOSGA024909 BGIOSGA024914 BGIOSGA024916 BGIOSGA024917 BGIOSGA024929 BGIOSGA024934 BGIOSGA024936 BGIOSGA024937 BGIOSGA024938 BGIOSGA024942 BGIOSGA024953 BGIOSGA024956 BGIOSGA024957 BGIOSGA024961 BGIOSGA024964 BGIOSGA024970 BGIOSGA024971 BGIOSGA024977 BGIOSGA024980
BGIOSGA024981 BGIOSGA024982 BGIOSGA024985 BGIOSGA024988 BGIOSGA024989 BGIOSGA024992 BGIOSGA024996 BGIOSGA025011 BGIOSGA025014 BGIOSGA025016 BGIOSGA025017 BGIOSGA025026 BGIOSGA025029 BGIOSGA025032 BGIOSGA025037 BGIOSGA025038 BGIOSGA025039 BGIOSGA025044 BGIOSGA025050 BGIOSGA025054 BGIOSGA025057 BGIOSGA025059 BGIOSGA025060 BGIOSGA025073 BGIOSGA025077
BGIOSGA025078 BGIOSGA025082 BGIOSGA025091 BGIOSGA025094 BGIOSGA025109 BGIOSGA025110 BGIOSGA025123 BGIOSGA025136 BGIOSGA025140 BGIOSGA025154 BGIOSGA025157 BGIOSGA025160 BGIOSGA025162 BGIOSGA025164 BGIOSGA025170 BGIOSGA025177 BGIOSGA025181 BGIOSGA025183 BGIOSGA025190 BGIOSGA025191 BGIOSGA025198 BGIOSGA025204 BGIOSGA025209 BGIOSGA025213 BGIOSGA025215
BGIOSGA025217 BGIOSGA025218 BGIOSGA025219 BGIOSGA025221 BGIOSGA025223 BGIOSGA025233 BGIOSGA025238 BGIOSGA025241 BGIOSGA025242 BGIOSGA025243 BGIOSGA025244 BGIOSGA025246 BGIOSGA025254 BGIOSGA025263 BGIOSGA025272 BGIOSGA025273 BGIOSGA025277 BGIOSGA025290 BGIOSGA025298 BGIOSGA025316 BGIOSGA025317 BGIOSGA025321 BGIOSGA025324 BGIOSGA025334 BGIOSGA025336
BGIOSGA025342 BGIOSGA025351 BGIOSGA025356 BGIOSGA025357 BGIOSGA025359 BGIOSGA025361 BGIOSGA025362 BGIOSGA025365 BGIOSGA025366 BGIOSGA025373 BGIOSGA025380 BGIOSGA025385 BGIOSGA025387 BGIOSGA025388 BGIOSGA025391 BGIOSGA025393 BGIOSGA025394 BGIOSGA025398 BGIOSGA025399 BGIOSGA025407 BGIOSGA025410 BGIOSGA025411 BGIOSGA025413 BGIOSGA025414 BGIOSGA025416
BGIOSGA025422 BGIOSGA025424 BGIOSGA025426 BGIOSGA025435 BGIOSGA025447 BGIOSGA025453 BGIOSGA025458 BGIOSGA025460 BGIOSGA025466 BGIOSGA025469 BGIOSGA025474 BGIOSGA025480 BGIOSGA025490 BGIOSGA025494 BGIOSGA025498 BGIOSGA025502 BGIOSGA025503 BGIOSGA025504 BGIOSGA025505 BGIOSGA025506 BGIOSGA025508 BGIOSGA025512 BGIOSGA025513 BGIOSGA025514 BGIOSGA025517
BGIOSGA025518 BGIOSGA025523 BGIOSGA025526 BGIOSGA025528 BGIOSGA025534 BGIOSGA025539 BGIOSGA025540 BGIOSGA025545 BGIOSGA025554 BGIOSGA025557 BGIOSGA025559 BGIOSGA025560 BGIOSGA025561 BGIOSGA025571 BGIOSGA025572 BGIOSGA025580 BGIOSGA025581 BGIOSGA025582 BGIOSGA025586 BGIOSGA025589 BGIOSGA025595 BGIOSGA025596 BGIOSGA025607 BGIOSGA025608 BGIOSGA025618
BGIOSGA025620 BGIOSGA025627 BGIOSGA025628 BGIOSGA025640 BGIOSGA025641 BGIOSGA025643 BGIOSGA025644 BGIOSGA025650 BGIOSGA025656 BGIOSGA025660 BGIOSGA025661 BGIOSGA025662 BGIOSGA025666 BGIOSGA025667 BGIOSGA025669 BGIOSGA025676 BGIOSGA025694 BGIOSGA025699 BGIOSGA025701 BGIOSGA025714 BGIOSGA025720 BGIOSGA025721 BGIOSGA025724 BGIOSGA025726 BGIOSGA025727
BGIOSGA025734 BGIOSGA025743 BGIOSGA025746 BGIOSGA025747 BGIOSGA025752 BGIOSGA025754 BGIOSGA025756 BGIOSGA025759 BGIOSGA025765 BGIOSGA025767 BGIOSGA025770 BGIOSGA025774 BGIOSGA025782 BGIOSGA025784 BGIOSGA025787 BGIOSGA025789 BGIOSGA025793 BGIOSGA025803 BGIOSGA025808 BGIOSGA025809 BGIOSGA025811 BGIOSGA025813 BGIOSGA025816 BGIOSGA025818 BGIOSGA025821
BGIOSGA025826 BGIOSGA025827 BGIOSGA025828 BGIOSGA025829 BGIOSGA025835 BGIOSGA025836 BGIOSGA025837 BGIOSGA025850 BGIOSGA025851 BGIOSGA025853 BGIOSGA025858 BGIOSGA025860 BGIOSGA025867 BGIOSGA025873 BGIOSGA025876 BGIOSGA025880 BGIOSGA025881 BGIOSGA025886 BGIOSGA025890 BGIOSGA025891 BGIOSGA025892 BGIOSGA025895 BGIOSGA025901 BGIOSGA025902 BGIOSGA025906
BGIOSGA025908 BGIOSGA025909 BGIOSGA025914 BGIOSGA025931 BGIOSGA025936 BGIOSGA025942 BGIOSGA025945 BGIOSGA025948 BGIOSGA025950 BGIOSGA025958 BGIOSGA025962 BGIOSGA025965 BGIOSGA025967 BGIOSGA025975 BGIOSGA025977 BGIOSGA025979 BGIOSGA025980 BGIOSGA025982 BGIOSGA025990 BGIOSGA025997 BGIOSGA026000 BGIOSGA026018 BGIOSGA026024 BGIOSGA026030 BGIOSGA026039
BGIOSGA026040 BGIOSGA026050 BGIOSGA026055 BGIOSGA026057 BGIOSGA026073 BGIOSGA026079 BGIOSGA026081 BGIOSGA026085 BGIOSGA026089 BGIOSGA026090 BGIOSGA026092 BGIOSGA026098 BGIOSGA026104 BGIOSGA026106 BGIOSGA026108 BGIOSGA026111 BGIOSGA026114 BGIOSGA026119 BGIOSGA026121 BGIOSGA026122 BGIOSGA026129 BGIOSGA026131 BGIOSGA026133 BGIOSGA026134 BGIOSGA026135
BGIOSGA026141 BGIOSGA026144 BGIOSGA026147 BGIOSGA026149 BGIOSGA026151 BGIOSGA026153 BGIOSGA026157 BGIOSGA026158 BGIOSGA026160 BGIOSGA026165 BGIOSGA026166 BGIOSGA026168 BGIOSGA026171 BGIOSGA026175 BGIOSGA026176 BGIOSGA026181 BGIOSGA026182 BGIOSGA026186 BGIOSGA026187 BGIOSGA026191 BGIOSGA026193 BGIOSGA026194 BGIOSGA026197 BGIOSGA026198 BGIOSGA026200
BGIOSGA026201 BGIOSGA026207 BGIOSGA026211 BGIOSGA026214 BGIOSGA026215 BGIOSGA026217 BGIOSGA026219 BGIOSGA026220 BGIOSGA026236 BGIOSGA026242 BGIOSGA026245 BGIOSGA026250 BGIOSGA026251 BGIOSGA026252 BGIOSGA026255 BGIOSGA026256 BGIOSGA026259 BGIOSGA026264 BGIOSGA026275 BGIOSGA026281 BGIOSGA026289 BGIOSGA026290 BGIOSGA026291 BGIOSGA026297 BGIOSGA026298
BGIOSGA026299 BGIOSGA026308 BGIOSGA026309 BGIOSGA026317 BGIOSGA026318 BGIOSGA026319 BGIOSGA026324 BGIOSGA026325 BGIOSGA026327 BGIOSGA026329 BGIOSGA026335 BGIOSGA026337 BGIOSGA026341 BGIOSGA026343 BGIOSGA026346 BGIOSGA026350 BGIOSGA026355 BGIOSGA026363 BGIOSGA026365 BGIOSGA026366 BGIOSGA026369 BGIOSGA026374 BGIOSGA026378 BGIOSGA026380 BGIOSGA026382
BGIOSGA026384 BGIOSGA026390 BGIOSGA026393 BGIOSGA026396 BGIOSGA026401 BGIOSGA026403 BGIOSGA026404 BGIOSGA026408 BGIOSGA026413 BGIOSGA026414 BGIOSGA026415 BGIOSGA026420 BGIOSGA026422 BGIOSGA026426 BGIOSGA026432 BGIOSGA026435 BGIOSGA026436 BGIOSGA026441 BGIOSGA026443 BGIOSGA026445 BGIOSGA026449 BGIOSGA026454 BGIOSGA026457 BGIOSGA026468 BGIOSGA026472
BGIOSGA026481 BGIOSGA026486 BGIOSGA026489 BGIOSGA026490 BGIOSGA026492 BGIOSGA026493 BGIOSGA026501 BGIOSGA026505 BGIOSGA026506 BGIOSGA026524 BGIOSGA026526 BGIOSGA026533 BGIOSGA026534 BGIOSGA026535 BGIOSGA026536 BGIOSGA026537 BGIOSGA026539 BGIOSGA026541 BGIOSGA026546 BGIOSGA026547 BGIOSGA026556 BGIOSGA026561 BGIOSGA026575 BGIOSGA026581 BGIOSGA026584
BGIOSGA026587 BGIOSGA026588 BGIOSGA026605 BGIOSGA026609 BGIOSGA026612 BGIOSGA026618 BGIOSGA026619 BGIOSGA026623 BGIOSGA026624 BGIOSGA026629 BGIOSGA026635 BGIOSGA026640 BGIOSGA026641 BGIOSGA026642 BGIOSGA026644 BGIOSGA026647 BGIOSGA026655 BGIOSGA026657 BGIOSGA026659 BGIOSGA026661 BGIOSGA026672 BGIOSGA026677 BGIOSGA026682 BGIOSGA026685 BGIOSGA026688
BGIOSGA026689 BGIOSGA026690 BGIOSGA026691 BGIOSGA026696 BGIOSGA026700 BGIOSGA026701 BGIOSGA026702 BGIOSGA026703 BGIOSGA026708 BGIOSGA026715 BGIOSGA026721 BGIOSGA026724 BGIOSGA026727 BGIOSGA026733 BGIOSGA026736 BGIOSGA026738 BGIOSGA026739 BGIOSGA026747 BGIOSGA026754 BGIOSGA026755 BGIOSGA026765 BGIOSGA026766 BGIOSGA026770 BGIOSGA026771 BGIOSGA026778
BGIOSGA026790 BGIOSGA026792 BGIOSGA026795 BGIOSGA026817 BGIOSGA026819 BGIOSGA026824 BGIOSGA026835 BGIOSGA026836 BGIOSGA026846 BGIOSGA026850 BGIOSGA026857 BGIOSGA026858 BGIOSGA026860 BGIOSGA026866 BGIOSGA026871 BGIOSGA026872 BGIOSGA026874 BGIOSGA026877 BGIOSGA026879 BGIOSGA026887 BGIOSGA026890 BGIOSGA026891 BGIOSGA026894 BGIOSGA026895 BGIOSGA026896
BGIOSGA026898 BGIOSGA026899 BGIOSGA026901 BGIOSGA026903 BGIOSGA026907 BGIOSGA026909 BGIOSGA026910 BGIOSGA026911 BGIOSGA026913 BGIOSGA026923 BGIOSGA026925 BGIOSGA026929 BGIOSGA026933 BGIOSGA026934 BGIOSGA026935 BGIOSGA026945 BGIOSGA026946 BGIOSGA026947 BGIOSGA026950 BGIOSGA026956 BGIOSGA026967 BGIOSGA026973 BGIOSGA026974 BGIOSGA026977 BGIOSGA026985
BGIOSGA026993 BGIOSGA027006 BGIOSGA027007 BGIOSGA027011 BGIOSGA027016 BGIOSGA027020 BGIOSGA027028 BGIOSGA027033 BGIOSGA027034 BGIOSGA027036 BGIOSGA027037 BGIOSGA027040 BGIOSGA027046 BGIOSGA027049 BGIOSGA027052 BGIOSGA027075 BGIOSGA027081 BGIOSGA027082 BGIOSGA027084 BGIOSGA027090 BGIOSGA027091 BGIOSGA027094 BGIOSGA027095 BGIOSGA027109 BGIOSGA027113
BGIOSGA027126 BGIOSGA027127 BGIOSGA027134 BGIOSGA027135 BGIOSGA027137 BGIOSGA027140 BGIOSGA027141 BGIOSGA027144 BGIOSGA027162 BGIOSGA027168 BGIOSGA027172 BGIOSGA027180 BGIOSGA027187 BGIOSGA027194 BGIOSGA027197 BGIOSGA027198 BGIOSGA027209 BGIOSGA027212 BGIOSGA027214 BGIOSGA027217 BGIOSGA027218 BGIOSGA027219 BGIOSGA027224 BGIOSGA027225 BGIOSGA027227
BGIOSGA027229 BGIOSGA027230 BGIOSGA027231 BGIOSGA027233 BGIOSGA027234 BGIOSGA027239 BGIOSGA027246 BGIOSGA027248 BGIOSGA027250 BGIOSGA027251 BGIOSGA027258 BGIOSGA027277 BGIOSGA027279 BGIOSGA027285 BGIOSGA027286 BGIOSGA027288 BGIOSGA027299 BGIOSGA027304 BGIOSGA027309 BGIOSGA027311 BGIOSGA027323 BGIOSGA027327 BGIOSGA027328 BGIOSGA027338 BGIOSGA027342
BGIOSGA027347 BGIOSGA027351 BGIOSGA027357 BGIOSGA027362 BGIOSGA027363 BGIOSGA027365 BGIOSGA027366 BGIOSGA027367 BGIOSGA027370 BGIOSGA027375 BGIOSGA027376 BGIOSGA027381 BGIOSGA027382 BGIOSGA027386 BGIOSGA027387 BGIOSGA027392 BGIOSGA027398 BGIOSGA027399 BGIOSGA027402 BGIOSGA027404 BGIOSGA027407 BGIOSGA027408 BGIOSGA027410 BGIOSGA027414 BGIOSGA027415
BGIOSGA027422 BGIOSGA027423 BGIOSGA027424 BGIOSGA027427 BGIOSGA027436 BGIOSGA027440 BGIOSGA027441 BGIOSGA027442 BGIOSGA027443 BGIOSGA027444 BGIOSGA027459 BGIOSGA027460 BGIOSGA027468 BGIOSGA027470 BGIOSGA027474 BGIOSGA027475 BGIOSGA027478 BGIOSGA027482 BGIOSGA027501 BGIOSGA027507 BGIOSGA027509 BGIOSGA027511 BGIOSGA027512 BGIOSGA027518 BGIOSGA027530
BGIOSGA027541 BGIOSGA027546 BGIOSGA027547 BGIOSGA027549 BGIOSGA027556 BGIOSGA027559 BGIOSGA027568 BGIOSGA027571 BGIOSGA027572 BGIOSGA027579 BGIOSGA027587 BGIOSGA027590 BGIOSGA027599 BGIOSGA027601 BGIOSGA027612 BGIOSGA027614 BGIOSGA027616 BGIOSGA027625 BGIOSGA027626 BGIOSGA027627 BGIOSGA027629 BGIOSGA027632 BGIOSGA027633 BGIOSGA027637 BGIOSGA027638
BGIOSGA027639 BGIOSGA027642 BGIOSGA027647 BGIOSGA027654 BGIOSGA027655 BGIOSGA027656 BGIOSGA027664 BGIOSGA027666 BGIOSGA027669 BGIOSGA027670 BGIOSGA027674 BGIOSGA027675 BGIOSGA027680 BGIOSGA027681 BGIOSGA027682 BGIOSGA027685 BGIOSGA027686 BGIOSGA027687 BGIOSGA027692 BGIOSGA027704 BGIOSGA027711 BGIOSGA027712 BGIOSGA027722 BGIOSGA027728 BGIOSGA027734
BGIOSGA027738 BGIOSGA027740 BGIOSGA027742 BGIOSGA027750 BGIOSGA027753 BGIOSGA027756 BGIOSGA027760 BGIOSGA027765 BGIOSGA027767 BGIOSGA027774 BGIOSGA027775 BGIOSGA027777 BGIOSGA027779 BGIOSGA027781 BGIOSGA027788 BGIOSGA027793 BGIOSGA027798 BGIOSGA027799 BGIOSGA027803 BGIOSGA027805 BGIOSGA027806 BGIOSGA027809 BGIOSGA027810 BGIOSGA027817 BGIOSGA027820
BGIOSGA027821 BGIOSGA027822 BGIOSGA027825 BGIOSGA027826 BGIOSGA027828 BGIOSGA027830 BGIOSGA027835 BGIOSGA027837 BGIOSGA027840 BGIOSGA027842 BGIOSGA027845 BGIOSGA027848 BGIOSGA027849 BGIOSGA027850 BGIOSGA027854 BGIOSGA027855 BGIOSGA027856 BGIOSGA027857 BGIOSGA027860 BGIOSGA027867 BGIOSGA027880 BGIOSGA027889 BGIOSGA027890 BGIOSGA027894 BGIOSGA027895
BGIOSGA027902 BGIOSGA027905 BGIOSGA027907 BGIOSGA027913 BGIOSGA027915 BGIOSGA027924 BGIOSGA027928 BGIOSGA027934 BGIOSGA027937 BGIOSGA027939 BGIOSGA027942 BGIOSGA027943 BGIOSGA027944 BGIOSGA027950 BGIOSGA027956 BGIOSGA027959 BGIOSGA027967 BGIOSGA027968 BGIOSGA027970 BGIOSGA027972 BGIOSGA027973 BGIOSGA027977 BGIOSGA027986 BGIOSGA027988 BGIOSGA027989
BGIOSGA027992 BGIOSGA027998 BGIOSGA027999 BGIOSGA028004 BGIOSGA028007 BGIOSGA028008 BGIOSGA028009 BGIOSGA028010 BGIOSGA028015 BGIOSGA028018 BGIOSGA028019 BGIOSGA028024 BGIOSGA028025 BGIOSGA028029 BGIOSGA028030 BGIOSGA028035 BGIOSGA028036 BGIOSGA028051 BGIOSGA028054 BGIOSGA028056 BGIOSGA028062 BGIOSGA028063 BGIOSGA028065 BGIOSGA028069 BGIOSGA028071
BGIOSGA028073 BGIOSGA028074 BGIOSGA028076 BGIOSGA028077 BGIOSGA028080 BGIOSGA028081 BGIOSGA028082 BGIOSGA028086 BGIOSGA028092 BGIOSGA028093 BGIOSGA028094 BGIOSGA028098 BGIOSGA028106 BGIOSGA028111 BGIOSGA028114 BGIOSGA028120 BGIOSGA028122 BGIOSGA028123 BGIOSGA028124 BGIOSGA028127 BGIOSGA028132 BGIOSGA028136 BGIOSGA028139 BGIOSGA028147 BGIOSGA028149
BGIOSGA028158 BGIOSGA028166 BGIOSGA028169 BGIOSGA028178 BGIOSGA028180 BGIOSGA028187 BGIOSGA028192 BGIOSGA028199 BGIOSGA028207 BGIOSGA028213 BGIOSGA028214 BGIOSGA028234 BGIOSGA028237 BGIOSGA028246 BGIOSGA028250 BGIOSGA028256 BGIOSGA028257 BGIOSGA028259 BGIOSGA028268 BGIOSGA028274 BGIOSGA028276 BGIOSGA028277 BGIOSGA028278 BGIOSGA028284 BGIOSGA028292
BGIOSGA028295 BGIOSGA028310 BGIOSGA028312 BGIOSGA028313 BGIOSGA028318 BGIOSGA028319 BGIOSGA028320 BGIOSGA028332 BGIOSGA028340 BGIOSGA028345 BGIOSGA028349 BGIOSGA028363 BGIOSGA028367 BGIOSGA028369 BGIOSGA028375 BGIOSGA028377 BGIOSGA028379 BGIOSGA028383 BGIOSGA028394 BGIOSGA028399 BGIOSGA028411 BGIOSGA028412 BGIOSGA028419 BGIOSGA028426 BGIOSGA028429
BGIOSGA028431 BGIOSGA028438 BGIOSGA028442 BGIOSGA028444 BGIOSGA028453 BGIOSGA028454 BGIOSGA028455 BGIOSGA028456 BGIOSGA028457 BGIOSGA028461 BGIOSGA028463 BGIOSGA028464 BGIOSGA028467 BGIOSGA028477 BGIOSGA028478 BGIOSGA028480 BGIOSGA028485 BGIOSGA028492 BGIOSGA028498 BGIOSGA028501 BGIOSGA028509 BGIOSGA028510 BGIOSGA028523 BGIOSGA028532 BGIOSGA028535
BGIOSGA028538 BGIOSGA028543 BGIOSGA028550 BGIOSGA028551 BGIOSGA028554 BGIOSGA028556 BGIOSGA028558 BGIOSGA028560 BGIOSGA028563 BGIOSGA028569 BGIOSGA028579 BGIOSGA028580 BGIOSGA028585 BGIOSGA028587 BGIOSGA028588 BGIOSGA028590 BGIOSGA028597 BGIOSGA028598 BGIOSGA028601 BGIOSGA028604 BGIOSGA028611 BGIOSGA028614 BGIOSGA028626 BGIOSGA028628 BGIOSGA028629
BGIOSGA028633 BGIOSGA028634 BGIOSGA028637 BGIOSGA028649 BGIOSGA028650 BGIOSGA028656 BGIOSGA028673 BGIOSGA028674 BGIOSGA028676 BGIOSGA028677 BGIOSGA028682 BGIOSGA028686 BGIOSGA028689 BGIOSGA028699 BGIOSGA028702 BGIOSGA028707 BGIOSGA028709 BGIOSGA028712 BGIOSGA028715 BGIOSGA028718 BGIOSGA028719 BGIOSGA028720 BGIOSGA028721 BGIOSGA028722 BGIOSGA028733
BGIOSGA028737 BGIOSGA028750 BGIOSGA028753 BGIOSGA028754 BGIOSGA028761 BGIOSGA028764 BGIOSGA028765 BGIOSGA028773 BGIOSGA028776 BGIOSGA028782 BGIOSGA028785 BGIOSGA028790 BGIOSGA028796 BGIOSGA028799 BGIOSGA028801 BGIOSGA028810 BGIOSGA028812 BGIOSGA028822 BGIOSGA028825 BGIOSGA028829 BGIOSGA028838 BGIOSGA028842 BGIOSGA028843 BGIOSGA028844 BGIOSGA028846
BGIOSGA028848 BGIOSGA028849 BGIOSGA028850 BGIOSGA028862 BGIOSGA028863 BGIOSGA028866 BGIOSGA028869 BGIOSGA028871 BGIOSGA028872 BGIOSGA028877 BGIOSGA028880 BGIOSGA028885 BGIOSGA028886 BGIOSGA028888 BGIOSGA028891 BGIOSGA028902 BGIOSGA028907 BGIOSGA028909 BGIOSGA028915 BGIOSGA028916 BGIOSGA028917 BGIOSGA028932 BGIOSGA028939 BGIOSGA028945 BGIOSGA028946
BGIOSGA028947 BGIOSGA028951 BGIOSGA028955 BGIOSGA028957 BGIOSGA028963 BGIOSGA028967 BGIOSGA028972 BGIOSGA028974 BGIOSGA028976 BGIOSGA028978 BGIOSGA028981 BGIOSGA028984 BGIOSGA028985 BGIOSGA028986 BGIOSGA028987 BGIOSGA028989 BGIOSGA028992 BGIOSGA028996 BGIOSGA028997 BGIOSGA029002 BGIOSGA029005 BGIOSGA029008 BGIOSGA029011 BGIOSGA029013 BGIOSGA029015
BGIOSGA029020 BGIOSGA029021 BGIOSGA029022 BGIOSGA029023 BGIOSGA029027 BGIOSGA029033 BGIOSGA029038 BGIOSGA029043 BGIOSGA029050 BGIOSGA029053 BGIOSGA029063 BGIOSGA029065 BGIOSGA029067 BGIOSGA029068 BGIOSGA029072 BGIOSGA029076 BGIOSGA029083 BGIOSGA029094 BGIOSGA029095 BGIOSGA029098 BGIOSGA029100 BGIOSGA029107 BGIOSGA029110 BGIOSGA029111 BGIOSGA029118
BGIOSGA029119 BGIOSGA029124 BGIOSGA029131 BGIOSGA029132 BGIOSGA029147 BGIOSGA029161 BGIOSGA029163 BGIOSGA029165 BGIOSGA029169 BGIOSGA029172 BGIOSGA029181 BGIOSGA029186 BGIOSGA029187 BGIOSGA029188 BGIOSGA029190 BGIOSGA029194 BGIOSGA029195 BGIOSGA029197 BGIOSGA029199 BGIOSGA029200 BGIOSGA029202 BGIOSGA029203 BGIOSGA029211 BGIOSGA029220 BGIOSGA029222
BGIOSGA029226 BGIOSGA029229 BGIOSGA029235 BGIOSGA029236 BGIOSGA029243 BGIOSGA029244 BGIOSGA029245 BGIOSGA029246 BGIOSGA029252 BGIOSGA029254 BGIOSGA029258 BGIOSGA029261 BGIOSGA029262 BGIOSGA029264 BGIOSGA029266 BGIOSGA029269 BGIOSGA029271 BGIOSGA029274 BGIOSGA029278 BGIOSGA029286 BGIOSGA029288 BGIOSGA029290 BGIOSGA029291 BGIOSGA029299 BGIOSGA029300
BGIOSGA029301 BGIOSGA029302 BGIOSGA029307 BGIOSGA029313 BGIOSGA029316 BGIOSGA029318 BGIOSGA029322 BGIOSGA029327 BGIOSGA029332 BGIOSGA029334 BGIOSGA029344 BGIOSGA029347 BGIOSGA029358 BGIOSGA029359 BGIOSGA029363 BGIOSGA029365 BGIOSGA029366 BGIOSGA029372 BGIOSGA029384 BGIOSGA029385 BGIOSGA029386 BGIOSGA029392 BGIOSGA029396 BGIOSGA029397 BGIOSGA029403
BGIOSGA029407 BGIOSGA029408 BGIOSGA029411 BGIOSGA029413 BGIOSGA029418 BGIOSGA029419 BGIOSGA029426 BGIOSGA029429 BGIOSGA029432 BGIOSGA029437 BGIOSGA029439 BGIOSGA029440 BGIOSGA029448 BGIOSGA029451 BGIOSGA029452 BGIOSGA029454 BGIOSGA029456 BGIOSGA029460 BGIOSGA029468 BGIOSGA029474 BGIOSGA029478 BGIOSGA029479 BGIOSGA029484 BGIOSGA029492 BGIOSGA029495
BGIOSGA029497 BGIOSGA029501 BGIOSGA029506 BGIOSGA029507 BGIOSGA029508 BGIOSGA029511 BGIOSGA029517 BGIOSGA029519 BGIOSGA029533 BGIOSGA029534 BGIOSGA029535 BGIOSGA029541 BGIOSGA029545 BGIOSGA029547 BGIOSGA029548 BGIOSGA029553 BGIOSGA029557 BGIOSGA029562 BGIOSGA029576 BGIOSGA029577 BGIOSGA029578 BGIOSGA029586 BGIOSGA029588 BGIOSGA029590 BGIOSGA029595
BGIOSGA029606 BGIOSGA029614 BGIOSGA029618 BGIOSGA029620 BGIOSGA029622 BGIOSGA029626 BGIOSGA029628 BGIOSGA029635 BGIOSGA029637 BGIOSGA029643 BGIOSGA029644 BGIOSGA029650 BGIOSGA029651 BGIOSGA029652 BGIOSGA029672 BGIOSGA029676 BGIOSGA029679 BGIOSGA029682 BGIOSGA029683 BGIOSGA029684 BGIOSGA029686 BGIOSGA029690 BGIOSGA029692 BGIOSGA029694 BGIOSGA029696
BGIOSGA029698 BGIOSGA029700 BGIOSGA029705 BGIOSGA029706 BGIOSGA029709 BGIOSGA029725 BGIOSGA029729 BGIOSGA029737 BGIOSGA029741 BGIOSGA029743 BGIOSGA029749 BGIOSGA029751 BGIOSGA029752 BGIOSGA029753 BGIOSGA029755 BGIOSGA029757 BGIOSGA029760 BGIOSGA029771 BGIOSGA029772 BGIOSGA029775 BGIOSGA029776 BGIOSGA029783 BGIOSGA029784 BGIOSGA029786 BGIOSGA029790
BGIOSGA029797 BGIOSGA029802 BGIOSGA029803 BGIOSGA029806 BGIOSGA029810 BGIOSGA029812 BGIOSGA029814 BGIOSGA029818 BGIOSGA029831 BGIOSGA029834 BGIOSGA029835 BGIOSGA029839 BGIOSGA029850 BGIOSGA029851 BGIOSGA029852 BGIOSGA029857 BGIOSGA029860 BGIOSGA029863 BGIOSGA029866 BGIOSGA029875 BGIOSGA029885 BGIOSGA029896 BGIOSGA029897 BGIOSGA029898 BGIOSGA029899
BGIOSGA029900 BGIOSGA029909 BGIOSGA029911 BGIOSGA029912 BGIOSGA029918 BGIOSGA029919 BGIOSGA029925 BGIOSGA029927 BGIOSGA029933 BGIOSGA029938 BGIOSGA029940 BGIOSGA029943 BGIOSGA029952 BGIOSGA029953 BGIOSGA029956 BGIOSGA029971 BGIOSGA029972 BGIOSGA029973 BGIOSGA029976 BGIOSGA029979 BGIOSGA029984 BGIOSGA029990 BGIOSGA029991 BGIOSGA029992 BGIOSGA029993
BGIOSGA029995 BGIOSGA030001 BGIOSGA030004 BGIOSGA030012 BGIOSGA030013 BGIOSGA030014 BGIOSGA030016 BGIOSGA030017 BGIOSGA030020 BGIOSGA030027 BGIOSGA030035 BGIOSGA030037 BGIOSGA030039 BGIOSGA030043 BGIOSGA030045 BGIOSGA030048 BGIOSGA030049 BGIOSGA030051 BGIOSGA030053 BGIOSGA030056 BGIOSGA030057 BGIOSGA030064 BGIOSGA030065 BGIOSGA030069 BGIOSGA030073
BGIOSGA030075 BGIOSGA030077 BGIOSGA030078 BGIOSGA030091 BGIOSGA030106 BGIOSGA030108 BGIOSGA030112 BGIOSGA030119 BGIOSGA030121 BGIOSGA030123 BGIOSGA030128 BGIOSGA030129 BGIOSGA030139 BGIOSGA030142 BGIOSGA030143 BGIOSGA030147 BGIOSGA030154 BGIOSGA030175 BGIOSGA030177 BGIOSGA030178 BGIOSGA030179 BGIOSGA030183 BGIOSGA030184 BGIOSGA030188 BGIOSGA030193
BGIOSGA030194 BGIOSGA030202 BGIOSGA030210 BGIOSGA030212 BGIOSGA030213 BGIOSGA030220 BGIOSGA030221 BGIOSGA030222 BGIOSGA030230 BGIOSGA030232 BGIOSGA030233 BGIOSGA030237 BGIOSGA030239 BGIOSGA030242 BGIOSGA030252 BGIOSGA030255 BGIOSGA030257 BGIOSGA030258 BGIOSGA030260 BGIOSGA030265 BGIOSGA030269 BGIOSGA030271 BGIOSGA030273 BGIOSGA030274 BGIOSGA030278
BGIOSGA030281 BGIOSGA030282 BGIOSGA030290 BGIOSGA030293 BGIOSGA030294 BGIOSGA030300 BGIOSGA030302 BGIOSGA030305 BGIOSGA030312 BGIOSGA030318 BGIOSGA030323 BGIOSGA030326 BGIOSGA030327 BGIOSGA030336 BGIOSGA030337 BGIOSGA030338 BGIOSGA030341 BGIOSGA030342 BGIOSGA030351 BGIOSGA030352 BGIOSGA030359 BGIOSGA030360 BGIOSGA030362 BGIOSGA030363 BGIOSGA030365
BGIOSGA030382 BGIOSGA030384 BGIOSGA030386 BGIOSGA030393 BGIOSGA030394 BGIOSGA030395 BGIOSGA030397 BGIOSGA030399 BGIOSGA030403 BGIOSGA030410 BGIOSGA030411 BGIOSGA030412 BGIOSGA030418 BGIOSGA030423 BGIOSGA030424 BGIOSGA030426 BGIOSGA030433 BGIOSGA030436 BGIOSGA030438 BGIOSGA030440 BGIOSGA030445 BGIOSGA030447 BGIOSGA030449 BGIOSGA030450 BGIOSGA030451
BGIOSGA030455 BGIOSGA030459 BGIOSGA030462 BGIOSGA030465 BGIOSGA030471 BGIOSGA030472 BGIOSGA030475 BGIOSGA030479 BGIOSGA030481 BGIOSGA030490 BGIOSGA030493 BGIOSGA030498 BGIOSGA030505 BGIOSGA030509 BGIOSGA030511 BGIOSGA030514 BGIOSGA030517 BGIOSGA030520 BGIOSGA030522 BGIOSGA030523 BGIOSGA030524 BGIOSGA030528 BGIOSGA030531 BGIOSGA030539 BGIOSGA030542
BGIOSGA030543 BGIOSGA030558 BGIOSGA030559 BGIOSGA030561 BGIOSGA030562 BGIOSGA030564 BGIOSGA030568 BGIOSGA030575 BGIOSGA030582 BGIOSGA030593 BGIOSGA030594 BGIOSGA030600 BGIOSGA030604 BGIOSGA030605 BGIOSGA030606 BGIOSGA030615 BGIOSGA030628 BGIOSGA030629 BGIOSGA030630 BGIOSGA030631 BGIOSGA030637 BGIOSGA030640 BGIOSGA030641 BGIOSGA030650 BGIOSGA030654
BGIOSGA030658 BGIOSGA030659 BGIOSGA030662 BGIOSGA030663 BGIOSGA030674 BGIOSGA030676 BGIOSGA030678 BGIOSGA030682 BGIOSGA030683 BGIOSGA030685 BGIOSGA030688 BGIOSGA030690 BGIOSGA030695 BGIOSGA030697 BGIOSGA030699 BGIOSGA030704 BGIOSGA030705 BGIOSGA030713 BGIOSGA030715 BGIOSGA030727 BGIOSGA030729 BGIOSGA030731 BGIOSGA030732 BGIOSGA030736 BGIOSGA030737
BGIOSGA030748 BGIOSGA030752 BGIOSGA030756 BGIOSGA030769 BGIOSGA030771 BGIOSGA030780 BGIOSGA030785 BGIOSGA030787 BGIOSGA030788 BGIOSGA030793 BGIOSGA030796 BGIOSGA030798 BGIOSGA030804 BGIOSGA030805 BGIOSGA030809 BGIOSGA030812 BGIOSGA030816 BGIOSGA030822 BGIOSGA030826 BGIOSGA030834 BGIOSGA030838 BGIOSGA030839 BGIOSGA030842 BGIOSGA030847 BGIOSGA030851
BGIOSGA030854 BGIOSGA030855 BGIOSGA030857 BGIOSGA030866 BGIOSGA030868 BGIOSGA030872 BGIOSGA030878 BGIOSGA030880 BGIOSGA030881 BGIOSGA030892 BGIOSGA030896 BGIOSGA030905 BGIOSGA030906 BGIOSGA030910 BGIOSGA030911 BGIOSGA030912 BGIOSGA030916 BGIOSGA030926 BGIOSGA030927 BGIOSGA030928 BGIOSGA030930 BGIOSGA030956 BGIOSGA030957 BGIOSGA030962 BGIOSGA030965
BGIOSGA030968 BGIOSGA030969 BGIOSGA030970 BGIOSGA030971 BGIOSGA030979 BGIOSGA030981 BGIOSGA030982 BGIOSGA030984 BGIOSGA030985 BGIOSGA030989 BGIOSGA030991 BGIOSGA030996 BGIOSGA031006 BGIOSGA031007 BGIOSGA031009 BGIOSGA031010 BGIOSGA031011 BGIOSGA031014 BGIOSGA031017 BGIOSGA031020 BGIOSGA031025 BGIOSGA031029 BGIOSGA031031 BGIOSGA031032 BGIOSGA031042
BGIOSGA031048 BGIOSGA031052 BGIOSGA031053 BGIOSGA031054 BGIOSGA031061 BGIOSGA031062 BGIOSGA031063 BGIOSGA031064 BGIOSGA031071 BGIOSGA031072 BGIOSGA031074 BGIOSGA031075 BGIOSGA031077 BGIOSGA031080 BGIOSGA031083 BGIOSGA031091 BGIOSGA031097 BGIOSGA031098 BGIOSGA031099 BGIOSGA031102 BGIOSGA031105 BGIOSGA031108 BGIOSGA031113 BGIOSGA031114 BGIOSGA031119
BGIOSGA031121 BGIOSGA031125 BGIOSGA031126 BGIOSGA031127 BGIOSGA031131 BGIOSGA031133 BGIOSGA031135 BGIOSGA031138 BGIOSGA031143 BGIOSGA031147 BGIOSGA031148 BGIOSGA031154 BGIOSGA031156 BGIOSGA031158 BGIOSGA031159 BGIOSGA031160 BGIOSGA031162 BGIOSGA031165 BGIOSGA031166 BGIOSGA031171 BGIOSGA031172 BGIOSGA031173 BGIOSGA031177 BGIOSGA031179 BGIOSGA031181
BGIOSGA031185 BGIOSGA031188 BGIOSGA031208 BGIOSGA031210 BGIOSGA031217 BGIOSGA031218 BGIOSGA031224 BGIOSGA031226 BGIOSGA031230 BGIOSGA031232 BGIOSGA031234 BGIOSGA031237 BGIOSGA031242 BGIOSGA031246 BGIOSGA031247 BGIOSGA031253 BGIOSGA031257 BGIOSGA031258 BGIOSGA031263 BGIOSGA031268 BGIOSGA031276 BGIOSGA031278 BGIOSGA031279 BGIOSGA031281 BGIOSGA031291
BGIOSGA031292 BGIOSGA031293 BGIOSGA031302 BGIOSGA031306 BGIOSGA031307 BGIOSGA031308 BGIOSGA031314 BGIOSGA031317 BGIOSGA031318 BGIOSGA031319 BGIOSGA031320 BGIOSGA031321 BGIOSGA031322 BGIOSGA031324 BGIOSGA031325 BGIOSGA031326 BGIOSGA031327 BGIOSGA031328 BGIOSGA031335 BGIOSGA031336 BGIOSGA031338 BGIOSGA031339 BGIOSGA031340 BGIOSGA031346 BGIOSGA031347
BGIOSGA031348 BGIOSGA031354 BGIOSGA031359 BGIOSGA031366 BGIOSGA031371 BGIOSGA031378 BGIOSGA031379 BGIOSGA031382 BGIOSGA031383 BGIOSGA031392 BGIOSGA031394 BGIOSGA031397 BGIOSGA031398 BGIOSGA031402 BGIOSGA031403 BGIOSGA031407 BGIOSGA031411 BGIOSGA031418 BGIOSGA031430 BGIOSGA031437 BGIOSGA031446 BGIOSGA031454 BGIOSGA031460 BGIOSGA031461 BGIOSGA031465
BGIOSGA031467 BGIOSGA031470 BGIOSGA031475 BGIOSGA031477 BGIOSGA031480 BGIOSGA031494 BGIOSGA031501 BGIOSGA031503 BGIOSGA031509 BGIOSGA031511 BGIOSGA031512 BGIOSGA031513 BGIOSGA031515 BGIOSGA031518 BGIOSGA031525 BGIOSGA031536 BGIOSGA031540 BGIOSGA031541 BGIOSGA031543 BGIOSGA031550 BGIOSGA031552 BGIOSGA031553 BGIOSGA031558 BGIOSGA031561 BGIOSGA031562
